Menaquinone biosynthesis in Candidatus Planktophila lacus

Genome GCF_002287925.1 (Actinomycetota); 8 of 12 orthologous groups present.

- MenF, Isochorismate synthase (COG1169; EC 5.4.4.2): A1s21148_RS06460 (WP_095671596.1, 406 aa)
  chorismate = isochorismate
- MenD, 2-succinyl-5-enolpyruvyl-6-hydroxy-3-cyclohexene-1-carboxylate synthase (COG1165; EC 2.2.1.9): A1s21148_RS06465 (WP_095671597.1, 524 aa)
  isochorismate + 2-oxoglutarate + H(+) = 5-enolpyruvoyl-6-hydroxy-2-succinyl-cyclohex-3-ene-1-carboxylate + CO2
- MenH, 2-succinyl-6-hydroxy-2,4-cyclohexadiene-1-carboxylate synthase (COG0596; EC 4.2.99.20): A1s21148_RS00175 (WP_095670490.1, 507 aa), A1s21148_RS00595 (WP_095670569.1, 259 aa), A1s21148_RS02875 (WP_223299425.1, 263 aa), A1s21148_RS05160 (WP_095671370.1, 287 aa)
  5-enolpyruvoyl-6-hydroxy-2-succinyl-cyclohex-3-ene-1-carboxylate = (1R,6R)-6-hydroxy-2-succinyl-cyclohexa-2,4-diene-1-carboxylate + pyruvate
- MenE/FadK, O-succinylbenzoic acid-CoA ligase (COG0318; EC 6.2.1.26): A1s21148_RS06480 (WP_095671599.1, 365 aa)
  2-succinylbenzoate + ATP + CoA = 2-succinylbenzoyl-CoA + AMP + diphosphate
- MenB, 1,4-dihydroxy-2-naphthoyl-CoA synthase (COG0447; EC 4.1.3.36): A1s21148_RS06475 (WP_223299383.1, 292 aa)
  2-succinylbenzoyl-CoA + H(+) = 1,4-dihydroxy-2-naphthoyl-CoA + H2O
- FadM, 1,4-dihydroxy-2-naphthoyl-CoA hydrolase (COG0824; EC 3.1.2.28): A1s21148_RS05005 (WP_095671345.1, 135 aa)
  1,4-dihydroxy-2-naphthoyl-CoA + H2O = 1,4-dihydroxy-2-naphthoate + CoA + H(+)
- MenA, 1,4-dihydroxy-2-naphthoate polyprenyltransferase (COG1575; EC 2.5.1.74): A1s21148_RS06485 (WP_095671600.1, 282 aa)
  an all-trans-polyprenyl diphosphate + 1,4-dihydroxy-2-naphthoate + H(+) = a 2-demethylmenaquinol + CO2 + diphosphate
- Add, 6-amino-6-deoxyfutalosine deaminase (COG1816; EC 3.5.4.40): A1s21148_RS05645 (WP_095671457.1, 364 aa)
  6-amino-6-deoxyfutalosine + H2O + H(+) = futalosine + NH4(+)
Not found in this genome: MenC (COG1441), MqnA (COG1427), MtnN (COG0775), MqnD (COG2107)
